Organism: Trochodendron aralioides
Source: MapMan bin assignment (PLAZA 5.0)

Genes assigned to this bin (8):
TAR371G0073, TAR374G0971, TAR375G1070, TAR622G1367, TAR629G1506, TAR629G2917, TAR629G3041, TAR633G2786

MapMan bin: Multi-process regulation > phosphatidylinositol and inositol phosphate system > biosynthesis > phosphatidylinositol kinase activities > phosphatidylinositol 4-kinase activities > phosphatidylinositol 4-kinase (PI4K-gamma)
Identifier: 27.5.1.4.2.3
Parent bin: Multi-process regulation > phosphatidylinositol and inositol phosphate system > biosynthesis > phosphatidylinositol kinase activities > phosphatidylinositol 4-kinase activities
